One subsystem of AGORA2 Butyrivibrio proteoclasticus B316, a genome-scale metabolic model of Butyrivibrio proteoclasticus B316, version 2.01: 11 reactions and 11 genes.

- ATP + 5-Phospho-alpha-D-ribose 1-diphosphate → Diphosphate + 1-(5-Phosphoribosyl)-ATP in the cytosol. ATP phosphoribosyltransferase (EC 2.4.2.17), encoded by BPR_RS07370 or (unknown gene and BPR_RS07375). MetaNetX MNXR68424.
- H2O + 1-(5-Phosphoribosyl)-ATP → H+ + Diphosphate + 1-(5-Phosphoribosyl)-AMP in the cytosol. phosphoribosyl-ATP pyrophosphatase (EC 3.6.1.31), encoded by BPR_RS20375 and BPR_RS20375. MetaNetX MNXR4426.
- H2O + 1-(5-Phosphoribosyl)-AMP → 1-(5-Phosphoribosyl)-5-[(5-phosphoribosylamino)methylideneamino]imidazole-4-carboxamide in the cytosol. phosphoribosyl-AMP cyclohydrolase (EC 3.5.4.19), encoded by BPR_RS20375 and BPR_RS20375. MetaNetX MNXR4424.
- 1-(5-Phosphoribosyl)-5-[(5-phosphoribosylamino)methylideneamino]imidazole-4-carboxamide ⇌ 5-[(5-phospho-1-deoxyribulos-1-ylamino)methylideneamino]-1-(5-phosphoribosyl)imidazole-4-carboxamide in the cytosol. 1-(5-phosphoribosyl)-5-[(5-phosphoribosylamino)methylideneamino)imidazole-4-carboxamide isomerase (EC 5.3.1.16), encoded by BPR_RS20375 or BPR_RS12395. MetaNetX MNXR4439.
- L-glutamine + 5-[(5-phospho-1-deoxyribulos-1-ylamino)methylideneamino]-1-(5-phosphoribosyl)imidazole-4-carboxamide → 5-Amino-1-(5-Phospho-D-ribosyl)imidazole-4-carboxamide + D-erythro-1-(Imidazol-4-yl)glycerol 3-phosphate + L-glutamate + H+ in the cytosol. Imidazole-glycerol-3-phosphate synthase (EC 2.4.2.-), encoded by BPR_RS06325 and BPR_RS06330. MetaNetX MNXR31741.
- D-erythro-1-(Imidazol-4-yl)glycerol 3-phosphate → H2O + 3-(Imidazol-4-yl)-2-oxopropyl phosphate in the cytosol. imidazoleglycerol-phosphate dehydratase (EC 4.2.1.19), encoded by BPR_RS07360. MetaNetX MNXR3090.
- 2-Oxoglutarate + L-Histidinol phosphate ⇌ L-glutamate + 3-(Imidazol-4-yl)-2-oxopropyl phosphate in the cytosol. Histidinol-phosphate aminotransferase (EC 2.6.1.9), encoded by unknown gene and BPR_RS12090. MetaNetX MNXR31722.
- H2O + L-Histidinol phosphate → L-Histidinol + phosphate in the cytosol. histidinol-phosphatase (EC 3.1.3.15), encoded by BPR_RS10395. MetaNetX MNXR2969.
- L-Histidinol + NAD+ ⇌ H+ + L-Histidinal + NADH in the cytosol. L-histidinol:NAD+ oxidoreductase, encoded by BPR_RS07365. MetaNetX MNXR58251.
- H2O + L-Histidinal + NAD+ → 2 H+ + L-histidine + NADH in the cytosol. L-histidinal:NAD+ oxidoreductase, encoded by BPR_RS07365. MetaNetX MNXR59227.
- H2O + imidazole-4-acetaldehyde + NAD+ → 2 H+ + imidazol-4-ylacetate + NADH in the cytosol. Imidazole Acetaldeyde Dehydrogenase (EC 1.2.1.3), encoded by BPR_RS05155. Rhea 31062; KEGG R04065; MetaNetX MNXR95745.

Subsystem: Histidine metabolism